Organism: Marinobacter adhaerens HP15. Proteins placed by automatic annotation (unreviewed entries).

Sub-pathway: pyridoxine 5'-phosphate from D-erythrose 4-phosphate
Step 2 of 5: 4-phosphoerythronate dehydrogenase (EC 1.1.1.290). Genes: pdxB (HP15_2098, E4PRF3)
  4-phospho-D-erythronate + NAD(+) = (R)-3-hydroxy-2-oxo-4-phosphooxybutanoate + NADH + H(+) [RHEA:18829]
Step 3 of 5: phosphoserine transaminase (EC 2.6.1.52). Genes: serC (HP15_1361, E4PJD9)
  4-(phosphooxy)-L-threonine + 2-oxoglutarate = (R)-3-hydroxy-2-oxo-4-phosphooxybutanoate + L-glutamate [RHEA:16573]
  O-phospho-L-serine + 2-oxoglutarate = 3-phosphooxypyruvate + L-glutamate [RHEA:14329]
Step 4 of 5: 4-hydroxythreonine-4-phosphate dehydrogenase (EC 1.1.1.262). Genes: pdxA (HP15_3279, E4PQY6)
  4-(phosphooxy)-L-threonine + NAD(+) = 3-amino-2-oxopropyl phosphate + CO2 + NADH [RHEA:32275]
Step 5 of 5: pyridoxine 5'-phosphate synthase (EC 2.6.99.2). Genes: pdxJ (HP15_787, E4PQK8)
  3-amino-2-oxopropyl phosphate + 1-deoxy-D-xylulose 5-phosphate = pyridoxine 5'-phosphate + phosphate + 2 H2O + H(+) [RHEA:15265]

Pathway: pyridoxine 5'-phosphate biosynthesis (cofactor biosynthesis) in Marinobacter adhaerens HP15.
